# Redox homeostasis > thiol-based redox regulation > thioredoxin reductase activities > NADPH-dependent thioredoxin reductase

Organism: Davidia involucrata
Source: MapMan bin assignment (PLAZA 5.0)

Genes assigned to this bin (4):
- Dinv28295
- Dinv39621
- Dinv17969
- Dinv40221

Identifier: 10.4.1.1
Parent bin: Redox homeostasis > thiol-based redox regulation > thioredoxin reductase activities
